salvianin biosynthesis

Organism: Eutrema salsugineum
Source: EsalsugineumCyc enzyme list, placed on PMN pathways by enzyme name (computationally predicted pathway/genome database)

Identifier: PWY-5268
Pathway class: Anthocyanin Biosynthesis
Part of: superpathway of anthocyanin biosynthesis (from pelargonidin 3-O-glucoside)
Linked pathways: pelargonidin-3-O-β-D-glucoside -> anthocyanin biosynthesis
Evidence in the reference record: computational

Summary (from the reference record of this pathway):
General background: Polyacylated anthocyanins are widespread among flowering plants as exemplified by salvianin (this pathway) and malonylshisonin (shisonin biosynthesis) found in Labiatae and cyanidin 3-O-(3'',6''-O-dimalonyl-β-glucopyranoside) detected in the Asteraceae. Salvianin, the predominant anthocyanin causing the scarlet flower coloration of Salvia splendens has two malonyl groups linked to the 4" and 6"-hydroxyl groups of the 5-glucosyl moiety [PMID 11809447]. Its biosynthesis represents a species-specific variety of the decoration of pelargonin (compare pelargonidin conjugates biosynthesis) that involves glucosylation and aromatic and aliphatic acylation to increase stability, solubility and color variation of the chromophoric anthocyanins [PMID 10066805] [PMID 10845463]. The varying flower coloration of Salvia has been investigated and found to be dependent on the distribution of anthocyanins, more precisely the backbone compounds that formed those anthocyanins. Red to pink-coloured flowers contained pelargonidin derived anthocyanins whereas blue and violet flowers were composed of delphinidin and cyanidin building blocks, respectively [PMID 11809447]. About the pathway: Pelargonidin 3-O-β-D-glucoside represents the starting compound that is stepwise converted into bisdemalonylsalvianin, the precursor for the aliphatic acylation with malonyl-CoA. Those reactions involve 5-O-glucosylation [PMID 10066805] and 3-aromatic acylation with caffeic acid [PMID 10845463] which may proceed via two parallel pathway branches. The exact metabolic succession is not known and possibly will depend on the species involved. Bisdemalonylsalvianin is further malonylated twice on its 5-O-glucosidic moiety which is carried out by two different regio-specific malonyltransferases [PMID 11598135] [PMID 15165190]. Both acyltransferases belong to the BAHD group [PMID 16616872] that constitutes a large family of acyl CoA-utilizing enzymes of high catalytic versatility which often includes numerous homologs of unknown biochemical functions [PMID 10712525]. Although acetyltransferases show low similarities with each other they possess highly conserved sequences indicating the evolvement from a common ancestral gene [PMID 9681034]. The reaction mechanism of the first enzyme, i.e. malonyl-CoA: anthocyanin 5-O-glucoside-6'''-O-malonyltransferase (Ss5MaT1) producing monodemalonylsalvianin has been studied in detail revealing a ternary complex mechanism where both substrates and the enzyme must form a complex before catalysis can take place [PMID 12578391]. The second malonylation forming salvianin is catalyzed by malonyl CoA: anthocyanin 5-O-glucoside-4'''-O-malonyltransferase (Ss5MaT2), an enzyme that despite its close substrate similarity evolved from a different branch of the BAHD family [PMID 15165190]. This enzyme is more related to acetyl-CoA:benzylalcohol acetyltransferase (BEAT) and thus differs from Ss5MaT1 associated with the anthocyanin acyltransferase (AAT) family.

Reaction steps:
1. pelargonidin-3-O-β-D-glucoside + UDP-α-D-glucose => pelargonidin-3,5-di-O-β-D-glucoside + UDP (EC 2.4.1; RXN-7828)
   no enzyme is linked to this step in the database
2. pelargonidin-3-O-β-D-glucoside + (E)-caffeoyl-CoA => pelargonidin 3-O-β-D-caffeoylglucoside + pelargonidin 3-O-β-D-caffeoylglucoside + coenzyme A (EC 2.3.1; RXN-7997)
   no enzyme is linked to this step in the database
3. UDP-α-D-glucose + pelargonidin 3-O-β-D-caffeoylglucoside => bisdemalonylsalvianin + UDP (EC 2.4.1; RXN-8140)
   no enzyme is linked to this step in the database
4. pelargonidin-3,5-di-O-β-D-glucoside + (E)-caffeoyl-CoA => bisdemalonylsalvianin + coenzyme A (EC 2.3.1; RXN-8138)
   no enzyme is linked to this step in the database
   follows step 1
5. bisdemalonylsalvianin + malonyl-CoA => coenzyme A + monodemalonylsalvianin (EC 2.3.1.172; 2.3.1.172-RXN)
   enzyme: malonyl-CoA:pelargonidin-3-O-(6-caffeoyl-beta-D-glucoside)-5-O-beta-D-glucoside 6-O-malonyltransferase, encoded by THHALV10004202M.G
   follows step 3
6. monodemalonylsalvianin + malonyl-CoA => salvianin + coenzyme A (EC 2.3.1.214; RXN-8139)
   no enzyme is linked to this step in the database

Genes (1): THHALV10004202M.G
